A KEGG organism pathway
Organism: Aquisphaera giovannonii (Prokaryotes > Bacteria > Planctomycetota > Aquisphaera)
Genes are placed on KEGG's reference pathway by orthology. The organism may not use every step.

[Reaction sequence 1]
(1) D-Galactose <=> alpha-D-Galactose (R10619, EC 5.1.3.3). Catalysed by aldose 1-epimerase: mro (OJF2_48610).
(2) alpha-D-Galactose => alpha-D-Galactose 1-phosphate. ATP + alpha-D-Galactose <=> ADP + alpha-D-Galactose 1-phosphate (R01092, EC 2.7.1.6). Catalysed by galactokinase: galK_1 (OJF2_16810), galK_2 (OJF2_42900).
(3) alpha-D-Galactose 1-phosphate + UDP-glucose <=> UDP-alpha-D-galactose + D-Glucose 1-phosphate. UDP-glucose + alpha-D-Galactose 1-phosphate <=> D-Glucose 1-phosphate + UDP-alpha-D-galactose (R00955, EC 2.7.7.12). Catalysed by UDPglucose--hexose-1-phosphate uridylyltransferase: galT_1 (OJF2_42890), galT_2 (OJF2_68140).
(4) UDP-alpha-D-galactose <=> UDP-glucose. UDP-glucose <=> UDP-alpha-D-galactose (R00291, EC 5.1.3.2). Catalysed by UDP-glucose 4-epimerase: OJF2_00520, OJF2_12090, OJF2_16140, arnA (OJF2_23880), rfbE (OJF2_37190), galE_2 (OJF2_42920), gerKI (OJF2_52360), OJF2_55210, OJF2_56980, OJF2_64450, OJF2_78420.

[Further reactions]
UDP-alpha-D-galactose <=> UDP-alpha-D-galactofuranose (R00505, EC 5.4.99.9). Catalysed by UDP-galactopyranose mutase: tuaH_2 (OJF2_40660).
D-Tagatose 6-phosphate <=> D-Tagatose 1,6-bisphosphate. D-Tagatose 6-phosphate + ATP <=> D-Tagatose 1,6-bisphosphate + ADP (R03236, EC 2.7.1.11, 2.7.1.144). Catalysed by 6-phosphofructokinase 1: pfp_2 (OJF2_21370); tagatose 6-phosphate kinase: lacC (OJF2_20270); ATP-dependent phosphofructokinase / diphosphate-dependent phosphofructokinase: pfp_1 (OJF2_14770), pfkA1 (OJF2_67160), pfp_3 (OJF2_69040).
D-Tagatose 6-phosphate <=> D-Tagatose 1,6-bisphosphate. CTP + D-Tagatose 6-phosphate <=> CDP + D-Tagatose 1,6-bisphosphate (R03237, EC 2.7.1.11). Catalysed by 6-phosphofructokinase 1: pfp_2.
D-Tagatose 6-phosphate <=> D-Tagatose 1,6-bisphosphate. UTP + D-Tagatose 6-phosphate <=> UDP + D-Tagatose 1,6-bisphosphate (R03238, EC 2.7.1.11). Catalysed by 6-phosphofructokinase 1: pfp_2.
D-Tagatose 6-phosphate <=> D-Tagatose 1,6-bisphosphate. ITP + D-Tagatose 6-phosphate <=> IDP + D-Tagatose 1,6-bisphosphate (R03239, EC 2.7.1.11). Catalysed by 6-phosphofructokinase 1: pfp_2.
Lactose => alpha-D-Glucose + D-Galactose. Lactose + H2O <=> alpha-D-Glucose + D-Galactose (R01678, EC 3.2.1.23). Catalysed by beta-galactosidase: lacZ (OJF2_58180).
alpha-D-Glucose <=> alpha-D-Glucose 6-phosphate. ATP + alpha-D-Glucose <=> ADP + alpha-D-Glucose 6-phosphate (R01786, EC 2.7.1.2). Catalysed by glucokinase: glcK_1 (OJF2_15400), nagK (OJF2_25050), nagC (OJF2_29400), glcK_2 (OJF2_57360), glcK_3 (OJF2_63440), gmuE (OJF2_64800).
Galactan => D-Galactose. Galactan + H2O <=> D-Galactose + Galactan (R01105, EC 3.2.1.23). Catalysed by beta-galactosidase: lacZ; beta-galactosidase: bga (OJF2_69180).
alpha-D-Galactosyl-(1->3)-1D-myo-inositol <=> D-Galactose + myo-Inositol. alpha-D-Galactosyl-(1->3)-1D-myo-inositol + H2O <=> myo-Inositol + D-Galactose (R01194, EC 3.2.1.22). Catalysed by alpha-galactosidase: agaA (OJF2_30290).
Raffinose => Sucrose. Raffinose + H2O <=> D-Galactose + Sucrose (R01103, EC 3.2.1.22). Catalysed by alpha-galactosidase: agaA.
Sucrose => D-Glucose + D-Fructose. Sucrose + H2O <=> D-Fructose + D-Glucose (R00801, EC 3.2.1.20, 3.2.1.26). Catalysed by alpha-glucosidase: OJF2_07530, OJF2_12040; beta-fructofuranosidase: bfrA (OJF2_33500), scrB (OJF2_77470).
Raffinose => Melibiose. Raffinose + H2O <=> Melibiose + D-Fructose (R02410, EC 3.2.1.26). Catalysed by beta-fructofuranosidase: bfrA, scrB.
Melibiose => D-Galactose + D-Glucose. Melibiose + H2O <=> D-Galactose + D-Glucose (R01101, EC 3.2.1.22). Catalysed by alpha-galactosidase: agaA.
Stachyose => D-Galactose + Raffinose. Stachyose + H2O <=> Raffinose + D-Galactose (R03634, EC 3.2.1.22). Catalysed by alpha-galactosidase: agaA.
Stachyose => D-Gal alpha 1->6D-Gal alpha 1->6D-Glucose. Stachyose + H2O <=> D-Gal alpha 1->6D-Gal alpha 1->6D-Glucose + D-Fructose (R03635, EC 3.2.1.26). Catalysed by beta-fructofuranosidase: bfrA, scrB.
D-Gal alpha 1->6D-Gal alpha 1->6D-Glucose => Melibiose + D-Galactose. D-Gal alpha 1->6D-Gal alpha 1->6D-Glucose + H2O <=> D-Galactose + Melibiose (R05549, EC 3.2.1.22). Catalysed by alpha-galactosidase: agaA.
D-Glucose 1-phosphate <=> UDP-glucose. UTP + D-Glucose 1-phosphate <=> Diphosphate + UDP-glucose (R00289, EC 2.7.7.9). Catalysed by UTP--glucose-1-phosphate uridylyltransferase: gtaB (OJF2_56960).
D-Glucose 1-phosphate <=> alpha-D-Glucose 6-phosphate (R00959, EC 5.4.2.2). Catalysed by phosphoglucomutase: pgcA (OJF2_54110).
3-beta-D-Galactosyl-sn-glycerol <=> Glycerol + D-Galactose. 3-beta-D-Galactosyl-sn-glycerol + H2O <=> D-Galactose + Glycerol (R01104, EC 3.2.1.22). Catalysed by alpha-galactosidase: agaA.
Epimelibiose <=> D-Mannose + D-Galactose. Epimelibiose + H2O <=> D-Mannose + D-Galactose (R01329, EC 3.2.1.22). Catalysed by alpha-galactosidase: agaA.
Melibiitol <=> D-Sorbitol + D-Galactose. Melibiitol + H2O <=> D-Sorbitol + D-Galactose (R02926, EC 3.2.1.22). Catalysed by alpha-galactosidase: agaA.

Name of this pathway: Galactose metabolism - Aquisphaera giovannonii
KEGG pathway agv00052
Class: Metabolism > Carbohydrate metabolism

[Modules complete in this genome]
Galactose degradation, Leloir pathway, galactose => alpha-D-glucose-1P (M00632)
UDP-Gal biosynthesis, Gal => UDP-Gal (M00554)
UDP-Galf biosynthesis, UDP-Glc => UDP-Galf (M01004)
